(R,R)-butane-2,3-diol biosynthesis in Actinobacillus delphinicola

Class: Polyol metabolism. Proteins placed by automatic annotation (unreviewed entries).

Sub-pathway: (R,R)-butane-2,3-diol from pyruvate
Step 2 of 3: acetolactate decarboxylase (EC 4.1.1.5). Genes: aldC (NCTC12871_01444, A0A448TVJ6)
  (2S)-2-acetolactate + H(+) = (R)-acetoin + CO2 [RHEA:21580]
